Pathway: Lysine biosynthesis - Spirosoma rhododendri
KEGG pathway srho00300
Organism: Spirosoma rhododendri (Prokaryotes > Bacteria > Bacteroidota > Spirosoma)
The steps and any description are KEGG's general ones. This genome's genes are matched to them by orthology.
Class: Metabolism > Amino acid metabolism

Lysine biosynthesis, DAP aminotransferase pathway, aspartate => lysine (module M00527, complete in this genome)
1. L-Aspartate => 4-Phospho-L-aspartate. ATP + L-Aspartate <=> ADP + 4-Phospho-L-aspartate (R00480, EC 2.7.2.4). Catalysed by aspartate kinase: HH216_04495, HH216_05890; bifunctional aspartokinase / homoserine dehydrogenase 1: thrA (HH216_10220).
2. 4-Phospho-L-aspartate => L-Aspartate 4-semialdehyde. L-Aspartate 4-semialdehyde + Orthophosphate + NADP+ <=> 4-Phospho-L-aspartate + NADPH + H+ (R02291, EC 1.2.1.11). Catalysed by aspartate-semialdehyde dehydrogenase: HH216_06385.
3. L-Aspartate 4-semialdehyde => (2S,4S)-4-Hydroxy-2,3,4,5-tetrahydrodipicolinate. L-Aspartate 4-semialdehyde + Pyruvate <=> (2S,4S)-4-Hydroxy-2,3,4,5-tetrahydrodipicolinate + H2O (R10147, EC 4.3.3.7). Catalysed by 4-hydroxy-tetrahydrodipicolinate synthase: HH216_23100.
4. (2S,4S)-4-Hydroxy-2,3,4,5-tetrahydrodipicolinate => 2,3,4,5-Tetrahydrodipicolinate. 2,3,4,5-Tetrahydrodipicolinate + NAD+ + H2O <=> (2S,4S)-4-Hydroxy-2,3,4,5-tetrahydrodipicolinate + NADH + H+ (R04198, EC 1.17.1.8). Catalysed by 4-hydroxy-tetrahydrodipicolinate reductase: dapB (HH216_10565). Alternatively: 2,3,4,5-Tetrahydrodipicolinate + NADP+ + H2O <=> (2S,4S)-4-Hydroxy-2,3,4,5-tetrahydrodipicolinate + NADPH + H+ (R04199, EC 1.17.1.8). Catalysed by 4-hydroxy-tetrahydrodipicolinate reductase: dapB.
5. 2,3,4,5-Tetrahydrodipicolinate <=> LL-2,6-Diaminoheptanedioate. LL-2,6-Diaminoheptanedioate + 2-Oxoglutarate <=> 2,3,4,5-Tetrahydrodipicolinate + L-Glutamate + H2O (R07613, EC 2.6.1.83). Catalysed by LL-diaminopimelate aminotransferase: HH216_03605.
6. LL-2,6-Diaminoheptanedioate <=> meso-2,6-Diaminoheptanedioate (R02735, EC 5.1.1.7). Catalysed by diaminopimelate epimerase: HH216_12115.
7. meso-2,6-Diaminoheptanedioate => L-Lysine. meso-2,6-Diaminoheptanedioate <=> L-Lysine + CO2 (R00451, EC 4.1.1.20). Catalysed by diaminopimelate decarboxylase: lysA (HH216_11135).

Lysine biosynthesis, succinyl-DAP pathway, aspartate => lysine (module M00016, partly present)
1. L-Aspartate => 4-Phospho-L-aspartate. Reaction R00480 (HH216_04495, HH216_05890, thrA), as in step 1 of module M00527.
2. 4-Phospho-L-aspartate => L-Aspartate 4-semialdehyde. Reaction R02291 (HH216_06385), as in step 2 of module M00527.
3. L-Aspartate 4-semialdehyde => (2S,4S)-4-Hydroxy-2,3,4,5-tetrahydrodipicolinate. Reaction R10147 (HH216_23100), as in step 3 of module M00527.
4. (2S,4S)-4-Hydroxy-2,3,4,5-tetrahydrodipicolinate => 2,3,4,5-Tetrahydrodipicolinate. Reaction R04198 (dapB), as in step 4 of module M00527. Alternatively: Reaction R04199 (dapB), as in step 4 of module M00527.
5. 2,3,4,5-Tetrahydrodipicolinate => N-Succinyl-2-L-amino-6-oxoheptanedioate. Succinyl-CoA + 2,3,4,5-Tetrahydrodipicolinate + H2O <=> CoA + N-Succinyl-2-L-amino-6-oxoheptanedioate (R04365, EC 2.3.1.117). Catalysed by 2,3,4,5-tetrahydropyridine-2,6-dicarboxylate N-succinyltransferase: HH216_17610.
6. N-Succinyl-2-L-amino-6-oxoheptanedioate <=> N-Succinyl-LL-2,6-diaminoheptanedioate. N-Succinyl-LL-2,6-diaminoheptanedioate + 2-Oxoglutarate <=> N-Succinyl-2-L-amino-6-oxoheptanedioate + L-Glutamate (R04475, EC 2.6.1.17). Catalysed by acetylornithine/N-succinyldiaminopimelate aminotransferase: HH216_00340.
7. N-Succinyl-LL-2,6-diaminoheptanedioate => LL-2,6-Diaminoheptanedioate. Reaction R02734. No gene is listed for this step.
8. LL-2,6-Diaminoheptanedioate <=> meso-2,6-Diaminoheptanedioate. Reaction R02735 (HH216_12115), as in step 6 of module M00527.
9. meso-2,6-Diaminoheptanedioate => L-Lysine. Reaction R00451 (lysA), as in step 7 of module M00527.

Further reactions
  meso-2,6-Diaminoheptanedioate => UDP-N-acetylmuramoyl-L-alanyl-gamma-D-glutamyl-meso-2,6-diaminopimelate. ATP + UDP-N-acetylmuramoyl-L-alanyl-D-glutamate + meso-2,6-Diaminoheptanedioate <=> ADP + Orthophosphate + UDP-N-acetylmuramoyl-L-alanyl-gamma-D-glutamyl-meso-2,6-diaminopimelate (R02788, EC 6.3.2.13). Catalysed by UDP-N-acetylmuramoyl-L-alanyl-D-glutamate--2,6-diaminopimelate ligase: HH216_09315.
  UDP-N-acetylmuramoyl-L-alanyl-gamma-D-glutamyl-meso-2,6-diaminopimelate => UDP-N-acetylmuramoyl-L-alanyl-D-glutamyl-6-carboxy-L-lysyl-D-alanyl-D-alanine. ATP + UDP-N-acetylmuramoyl-L-alanyl-gamma-D-glutamyl-meso-2,6-diaminopimelate + D-Alanyl-D-alanine <=> ADP + Orthophosphate + UDP-N-acetylmuramoyl-L-alanyl-D-glutamyl-6-carboxy-L-lysyl-D-alanyl-D-alanine (R04617, EC 6.3.2.10). Catalysed by Alr-MurF fusion protein: HH216_16330; UDP-N-acetylmuramoyl-tripeptide--D-alanyl-D-alanine ligase: HH216_01860.
  L-Homoserine <=> L-Aspartate 4-semialdehyde. L-Homoserine + NAD+ <=> L-Aspartate 4-semialdehyde + NADH + H+ (R01773, EC 1.1.1.3). Catalysed by bifunctional aspartokinase / homoserine dehydrogenase 1: thrA.
  L-Homoserine <=> L-Aspartate 4-semialdehyde. L-Homoserine + NADP+ <=> L-Aspartate 4-semialdehyde + NADPH + H+ (R01775, EC 1.1.1.3). Catalysed by bifunctional aspartokinase / homoserine dehydrogenase 1: thrA.

Modules complete in this genome
  Lysine biosynthesis, DAP aminotransferase pathway, aspartate => lysine (M00527)
